# RNA biosynthesis > transcriptional regulation > transcription factor (VOZ)

Organism: Oryza brachyantha
Source: MapMan bin assignment (PLAZA 5.0)

Genes assigned to this bin (2):
- OB01G40080
- LOC102705628 (transcription factor VOZ1-like)

Identifier: 15.5.34
Parent bin: RNA biosynthesis > transcriptional regulation
